Pantothenate/CoA biosynthesis in Candidatus Thioglobus NP1

Genome GCF_003326015.1 (Gammaproteobacteria); 5 of 13 orthologous groups present.

- PanB, Ketopantoate hydroxymethyltransferase (COG0413; EC 2.1.2.11): CRN91_RS07100 (WP_114115737.1, 260 aa)
  (6R)-5,10-methylene-5,6,7,8-tetrahydrofolate + 3-methyl-2-oxobutanoate + H2O = 2-dehydropantoate + (6S)-5,6,7,8-tetrahydrofolate
- PanC, Pantothenate synthetase (pantoate--beta-alanine ligase, AMP-forming) (COG0414; EC 6.3.2.1): CRN91_RS07095 (WP_114115736.1, 281 aa)
  (R)-pantoate + beta-alanine + ATP = (R)-pantothenate + AMP + diphosphate + H(+)
- CoaBC, Phosphopantothenoylcysteine synthetase (COG0452; EC 4.1.1.36;EC 6.3.2.5): CRN91_RS07835 (WP_114115876.1, 397 aa)
  N-[(R)-4-phosphopantothenoyl]-L-cysteine + H(+) = (R)-4'-phosphopantetheine + CO2; (R)-4'-phosphopantothenate + L-cysteine + CTP = N-[(R)-4-phosphopantothenoyl]-L-cysteine + CMP + diphosphate + H(+)
- CoaD, Phosphopantetheine adenylyltransferase (COG0669; EC 2.7.7.3): CRN91_RS04135 (WP_114115181.1, 160 aa)
  (R)-4'-phosphopantetheine + ATP + H(+) = 3'-dephospho-CoA + diphosphate
- CoaE, Dephospho-CoA kinase (COG0237; EC 2.7.1.24): CRN91_RS01755 (WP_114114739.1, 204 aa)
  3'-dephospho-CoA + ATP = ADP + CoA + H(+)
Not found in this genome: PanE (COG1893), PanD (COG0853), GadA (COG0076), aPPS (COG1701), CoaA (COG1072), PanK (COG5146), PoK (COG1829), CAB4 (COG1019)
